# Pentose phosphate pathway - Moraxella nonliquefaciens
KEGG pathway mnn00030
Organism: Moraxella nonliquefaciens (Prokaryotes > Bacteria > other Gammaproteobacteria > Moraxella)
Genes are placed on KEGG's reference pathway by orthology. The organism may not use every step.
Only part of this genome's gene assignments is listed here.
Class: Metabolism > Carbohydrate metabolism

The pentose phosphate pathway is a process of glucose turnover that produces NADPH as reducing equivalents and pentoses as essential parts of nucleotides. There are two different phases in the pathway. One is irreversible oxidative phase in which glucose-6P is converted to ribulose-5P by oxidative decarboxylation, and NADPH is generated. The other is reversible non-oxidative phase in which phosphorylated sugars are interconverted to generate xylulose-5P, ribulose-5P, and ribose-5P. Phosphoribosyl pyrophosphate (PRPP) formed from ribose-5P is an activated compound used in the biosynthesis of histidine and purine/pyrimidine nucleotides. This pathway map also shows the Entner-Doudoroff pathway where 6-P-gluconate is dehydrated and then cleaved into pyruvate and glyceraldehyde-3P.

Pentose phosphate pathway (Pentose phosphate cycle) (module M00004, partly present)
1) beta-D-Glucose 6-phosphate => D-Glucono-1,5-lactone 6-phosphate. Reaction R02736 or R10907.
2) D-Glucono-1,5-lactone 6-phosphate => 6-Phospho-D-gluconate. Reaction R02035.
3) 6-Phospho-D-gluconate => D-Ribulose 5-phosphate. Reaction R01528 or R10221.
4) D-Ribulose 5-phosphate <=> D-Xylulose 5-phosphate (R01529, EC 5.1.3.1). Catalysed by ribulose-phosphate 3-epimerase: rpe (I6G26_09030).
5) From the product of step 3: D-Ribulose 5-phosphate <=> D-Ribose 5-phosphate. D-Ribose 5-phosphate <=> D-Ribulose 5-phosphate (R01056, EC 5.3.1.6). Catalysed by ribose 5-phosphate isomerase A: rpiA (I6G26_05560).
6) D-Ribose 5-phosphate + D-Xylulose 5-phosphate <=> Sedoheptulose 7-phosphate + D-Glyceraldehyde 3-phosphate. Sedoheptulose 7-phosphate + D-Glyceraldehyde 3-phosphate <=> D-Ribose 5-phosphate + D-Xylulose 5-phosphate (R01641, EC 2.2.1.1). Catalysed by transketolase: tkt (I6G26_08925).
7) Sedoheptulose 7-phosphate + D-Glyceraldehyde 3-phosphate <=> D-Erythrose 4-phosphate + D-Fructose 6-phosphate. Reaction R08575.
8) D-Erythrose 4-phosphate + D-Xylulose 5-phosphate <=> D-Fructose 6-phosphate + D-Glyceraldehyde 3-phosphate. D-Fructose 6-phosphate + D-Glyceraldehyde 3-phosphate <=> D-Erythrose 4-phosphate + D-Xylulose 5-phosphate (R01067, EC 2.2.1.1). Catalysed by transketolase: tkt.
9) D-Fructose 6-phosphate <=> alpha-D-Glucose 6-phosphate. alpha-D-Glucose 6-phosphate <=> D-Fructose 6-phosphate (R13199, EC 5.3.1.9). Catalysed by glucose-6-phosphate isomerase: pgi (I6G26_00860).
10) alpha-D-Glucose 6-phosphate <=> beta-D-Glucose 6-phosphate (R02739, EC 5.3.1.9). Catalysed by glucose-6-phosphate isomerase: pgi.

Further reactions
- D-Fructose 1,6-bisphosphate <=> D-Glyceraldehyde 3-phosphate. D-Fructose 1,6-bisphosphate <=> Glycerone phosphate + D-Glyceraldehyde 3-phosphate (R01068, EC 4.1.2.13). Catalysed by fructose-bisphosphate aldolase, class II: I6G26_06595.
- D-Ribose 5-phosphate <=> 5-Phospho-alpha-D-ribose 1-diphosphate. ATP + D-Ribose 5-phosphate <=> AMP + 5-Phospho-alpha-D-ribose 1-diphosphate (R01049, EC 2.7.6.1). Catalysed by ribose-phosphate pyrophosphokinase: I6G26_03490.
- D-Fructose 1,6-bisphosphate => D-Fructose 6-phosphate. D-Fructose 1,6-bisphosphate + H2O <=> D-Fructose 6-phosphate + Orthophosphate (R00762, EC 3.1.3.11). Catalysed by fructose-1,6-bisphosphatase I: I6G26_03485.
- alpha-D-Glucose 6-phosphate <=> beta-D-Fructose 6-phosphate (R02740, EC 5.3.1.9). Catalysed by glucose-6-phosphate isomerase: pgi.

Modules complete in this genome
- PRPP biosynthesis, ribose-5P => PRPP (M00005)
